One subsystem of AGORA2 Bosea thiooxidans DSM 9653, a genome-scale metabolic model of Bosea thiooxidans DSM 9653, version 2.01: 233 reactions (part 2 of 2).

reaction | equation | compartment | EC | gene rule | PMID
Glycyl-L-tyrosine transport via ABC system, periplasmatic | ATP [cytosol] + Glycyl-L-tyrosine [periplasm] + H2O [cytosol] → ADP [cytosol] + Glycyl-L-tyrosine [cytosol] + H+ [cytosol] + phosphate [cytosol] | several | - | - | -
Water diffusion extracellular to periplasm | H2O [extracellular space] ⇌ H2O [periplasm] | several | - | - | -
H2O Transport via Diffusion, periplasmatic | H2O [periplasm] ⇌ H2O [cytosol] | several | - | - | -
Hexadecanoate (n-C16:0) diffusion extracellular to periplasm | Hexadecanoate (n-C16:0) [extracellular space] ⇌ Hexadecanoate (n-C16:0) [periplasm] | several | - | - | -
Hexadecanoate transport via proton symport, periplasmatic | H+ [periplasm] + Hexadecanoate (n-C16:0) [periplasm] → H+ [cytosol] + Hexadecanoate (n-C16:0) [cytosol] | several | - | - | -
hexanesulfonate diffusion extracellular to periplasm | hexanesulfonate [extracellular space] ⇌ hexanesulfonate [periplasm] | several | - | - | -
hexanesulfonate transport via ABC system, periplasmatic | ATP [cytosol] + H2O [cytosol] + hexanesulfonate [periplasm] → ADP [cytosol] + H+ [cytosol] + hexanesulfonate [cytosol] + phosphate [cytosol] | several | - | - | -
Mercury (Hg+2) ABC transporter, periplasmatic | ATP [cytosol] + H2O [cytosol] + Hg2+ [cytosol] → ADP [cytosol] + H+ [cytosol] + Hg2+ [periplasm] + phosphate [cytosol] | several | - | - | -
Hg2+ diffusion extracellular to periplasm | Hg2+ [extracellular space] ⇌ Hg2+ [periplasm] | several | - | - | -
L-histidine diffusion extracellular to periplasm | L-histidine [extracellular space] ⇌ L-histidine [periplasm] | several | - | - | -
L-histidine transport via ABC system, periplasmatic | ATP [cytosol] + H2O [cytosol] + L-histidine [periplasm] → ADP [cytosol] + H+ [cytosol] + L-histidine [cytosol] + phosphate [cytosol] | several | 3.6.3.21 | - | -
proton diffusion extracellular to periplasm | H+ [extracellular space] ⇌ H+ [periplasm] | several | - | - | -
L-isoleucine diffusion extracellular to periplasm | L-isoleucine [extracellular space] ⇌ L-isoleucine [periplasm] | several | - | - | -
L-isoleucine transport via ABC system, periplasmatic | ATP [cytosol] + H2O [cytosol] + L-isoleucine [periplasm] → ADP [cytosol] + H+ [cytosol] + L-isoleucine [cytosol] + phosphate [cytosol] | several | - | - | -
Isethionic acid diffusion extracellular to periplasm | Isethionic acid [extracellular space] ⇌ Isethionic acid [periplasm] | several | - | - | -
isethionate transport via ABC system, periplasmatic | ATP [cytosol] + H2O [cytosol] + Isethionic acid [periplasm] → ADP [cytosol] + H+ [cytosol] + Isethionic acid [cytosol] + phosphate [cytosol] | several | - | - | -
potassium diffusion extracellular to periplasm | potassium [extracellular space] ⇌ potassium [periplasm] | several | - | - | -
L-cysteate(1-) diffusion extracellular to periplasm | L-cysteate(1-) [extracellular space] ⇌ L-cysteate(1-) [periplasm] | several | - | - | -
L-cysteate transport via ABC system, periplasmatic | L-cysteate(1-) [periplasm] + ATP [cytosol] + H2O [cytosol] → L-cysteate(1-) [cytosol] + ADP [cytosol] + H+ [cytosol] + phosphate [cytosol] | several | - | - | -
L-leucine diffusion extracellular to periplasm | L-leucine [extracellular space] ⇌ L-leucine [periplasm] | several | - | - | -
L-leucine transport via ABC system, periplasmatic | ATP [cytosol] + H2O [cytosol] + L-leucine [periplasm] → ADP [cytosol] + H+ [cytosol] + L-leucine [cytosol] + phosphate [cytosol] | several | - | - | -
L-lysine diffusion extracellular to periplasm | L-lysine [extracellular space] ⇌ L-lysine [periplasm] | several | - | - | -
L-lysine transport via ABC system, periplasmatic | ATP [cytosol] + H2O [cytosol] + L-lysine [periplasm] → ADP [cytosol] + H+ [cytosol] + L-lysine [cytosol] + phosphate [cytosol] | several | 3.6.3.21 | - | -
Maltohexaose diffusion extracellular to periplasm | Maltohexaose [extracellular space] ⇌ Maltohexaose [periplasm] | several | - | - | -
maltohexaose transport via ABC system, periplasmatic | ATP [cytosol] + H2O [cytosol] + Maltohexaose [periplasm] → ADP [cytosol] + H+ [cytosol] + Maltohexaose [cytosol] + phosphate [cytosol] | several | - | - | -
maltotriose diffusion extracellular to periplasm | maltotriose [extracellular space] ⇌ maltotriose [periplasm] | several | - | - | -
Maltotriose transport via ABC system, periplasmatic | ATP [cytosol] + H2O [cytosol] + maltotriose [periplasm] → ADP [cytosol] + H+ [cytosol] + maltotriose [cytosol] + phosphate [cytosol] | several | 3.6.3 | - | -
Maltose diffusion extracellular to periplasm | Maltose [extracellular space] ⇌ Maltose [periplasm] | several | - | - | -
maltose transport via ABC system, periplasmatic | ATP [cytosol] + H2O [cytosol] + Maltose [periplasm] → ADP [cytosol] + H+ [cytosol] + Maltose [cytosol] + phosphate [cytosol] | several | 3.6.3.19 | - | -
(S)-malate(2-) diffusion extracellular to periplasm | L-malate [extracellular space] ⇌ L-malate [periplasm] | several | - | - | -
na1[c]/malate symporter, periplasmatic | L-malate [periplasm] + Sodium [periplasm] ⇌ L-malate [cytosol] + Sodium [cytosol] | several | - | - | -
L-malate reversible transport via proton symport, periplasmatic | H+ [periplasm] + L-malate [periplasm] ⇌ H+ [cytosol] + L-malate [cytosol] | several | - | - | -
L-methionyl-L-alanine diffusion extracellular to periplasm | L-methionyl-L-alanine [extracellular space] ⇌ L-methionyl-L-alanine [periplasm] | several | - | - | -
L-methionyl-L-alanine transport via ABC system, periplasmatic | ATP [cytosol] + H2O [cytosol] + L-methionyl-L-alanine [periplasm] → ADP [cytosol] + H+ [cytosol] + L-methionyl-L-alanine [cytosol] + phosphate [cytosol] | several | - | - | -
L-methionine-R-sulfoxide diffusion extracellular to periplasm | L-methionine-R-sulfoxide [extracellular space] ⇌ L-methionine-R-sulfoxide [periplasm] | several | - | - | -
L-methionine R-oxide transport via ABC system, periplasmatic | ATP [cytosol] + H2O [cytosol] + L-methionine-R-sulfoxide [periplasm] → ADP [cytosol] + H+ [cytosol] + L-methionine-R-sulfoxide [cytosol] + phosphate [cytosol] | several | - | - | -
L-Methionine Sulfoxide diffusion extracellular to periplasm | L-Methionine Sulfoxide [extracellular space] ⇌ L-Methionine Sulfoxide [periplasm] | several | - | - | -
L-methionine S-oxide transport via ABC system, periplasmatic | ATP [cytosol] + H2O [cytosol] + L-Methionine Sulfoxide [periplasm] → ADP [cytosol] + H+ [cytosol] + L-Methionine Sulfoxide [cytosol] + phosphate [cytosol] | several | - | - | -
D-Methionine diffusion extracellular to periplasm | D-Methionine [extracellular space] ⇌ D-Methionine [periplasm] | several | - | - | -
D-methionine transport via ABC system, periplasmatic | ATP [cytosol] + H2O [cytosol] + D-Methionine [periplasm] → ADP [cytosol] + H+ [cytosol] + D-Methionine [cytosol] + phosphate [cytosol] | several | - | - | -
L-methionine diffusion extracellular to periplasm | L-methionine [extracellular space] ⇌ L-methionine [periplasm] | several | - | - | -
L-methionine transport via ABC system, periplasmatic | ATP [cytosol] + H2O [cytosol] + L-methionine [periplasm] → ADP [cytosol] + H+ [cytosol] + L-methionine [cytosol] + phosphate [cytosol] | several | - | - | -
magnesium diffusion extracellular to periplasm | magnesium [extracellular space] ⇌ magnesium [periplasm] | several | - | - | -
magnesium transport via ABC system, periplasmatic | ATP [cytosol] + H2O [cytosol] + magnesium [periplasm] → ADP [cytosol] + H+ [cytosol] + magnesium [cytosol] + phosphate [cytosol] | several | - | - | -
magnesium transport in/out via permease (no H+), periplasmatic | magnesium [cytosol] ⇌ magnesium [periplasm] | several | - | - | -
Mn2+ diffusion extracellular to periplasm | Mn2+ [extracellular space] ⇌ Mn2+ [periplasm] | several | - | - | -
manganese transport via ABC system, periplasmatic | ATP [cytosol] + H2O [cytosol] + Mn2+ [periplasm] → ADP [cytosol] + H+ [cytosol] + Mn2+ [cytosol] + phosphate [cytosol] | several | - | - | -
manganese transport in via proton symport, periplasmatic | H+ [periplasm] + Mn2+ [periplasm] → H+ [cytosol] + Mn2+ [cytosol] | several | - | - | -
3-(n-Morpholino)Propanesulfonic Acid diffusion extracellular to periplasm | 3-(n-Morpholino)Propanesulfonic Acid [extracellular space] ⇌ 3-(n-Morpholino)Propanesulfonic Acid [periplasm] | several | - | - | -
MOPS transport via ABC system, periplasmatic | ATP [cytosol] + H2O [cytosol] + 3-(n-Morpholino)Propanesulfonic Acid [periplasm] → ADP [cytosol] + H+ [cytosol] + 3-(n-Morpholino)Propanesulfonic Acid [cytosol] + phosphate [cytosol] | several | - | - | -
Menaquinone 7 diffusion extracellular to periplasm | Menaquinone 7 [extracellular space] ⇌ Menaquinone 7 [periplasm] | several | - | - | -
Menaquinone secretion (menaquinone 7), periplasmatic | Menaquinone 7 [periplasm] → Menaquinone 7 [cytosol] | several | - | - | -
methanesulfonate diffusion extracellular to periplasm | methanesulfonate [extracellular space] ⇌ methanesulfonate [periplasm] | several | - | - | -
methanesulfonate transport via ABC system (periplasm), periplasmatic | ATP [cytosol] + H2O [cytosol] + methanesulfonate [periplasm] → ADP [cytosol] + H+ [cytosol] + methanesulfonate [cytosol] + phosphate [cytosol] | several | - | - | -
Sodium diffusion extracellular to periplasm | Sodium [extracellular space] ⇌ Sodium [periplasm] | several | - | - | -
sodium transport out via proton antiport, periplasmatic | H+ [periplasm] + Sodium [cytosol] → H+ [cytosol] + Sodium [periplasm] | several | - | - | -
Transport of Ammonium ion, periplasmatic | Ammonium [periplasm] ⇌ Ammonium [cytosol] | several | - | - | -
Ammonium diffusion extracellular to periplasm | Ammonium [extracellular space] ⇌ Ammonium [periplasm] | several | - | - | -
NMN diffusion extracellular to periplasm | NMN [extracellular space] ⇌ NMN [periplasm] | several | - | - | -
NMN permease, periplasmatic | NMN [periplasm] → NMN [cytosol] | several | - | - | -
Nitrite diffusion extracellular to periplasm | Nitrite [extracellular space] ⇌ Nitrite [periplasm] | several | - | - | -
nitrite transport in via proton symport, reversible, periplasmatic | H+ [periplasm] + Nitrite [periplasm] ⇌ H+ [cytosol] + Nitrite [cytosol] | several | - | - | -
Nitrate diffusion extracellular to periplasm | Nitrate [extracellular space] ⇌ Nitrate [periplasm] | several | - | - | -
nitrate transport via ABC system, periplasmatic | ATP [cytosol] + H2O [cytosol] + Nitrate [periplasm] → ADP [cytosol] + H+ [cytosol] + Nitrate [cytosol] + phosphate [cytosol] | several | 3.6.3.26 | - | -
nitrate transport in via proton symport, periplasmatic | H+ [periplasm] + Nitrate [periplasm] → H+ [cytosol] + Nitrate [cytosol] | several | - | - | -
O2 transport in via diffusion, periplasmatic | O2 [periplasm] → O2 [cytosol] | several | - | - | -
O2 diffusion extracellular to periplasm | O2 [extracellular space] ⇌ O2 [periplasm] | several | - | - | -
octadecanoate (n-C18:0) diffusion extracellular to periplasm | octadecanoate (n-C18:0) [extracellular space] ⇌ octadecanoate (n-C18:0) [periplasm] | several | - | - | -
Octadecanoate transport via proton symport, periplasmatic | H+ [periplasm] + octadecanoate (n-C18:0) [periplasm] → H+ [cytosol] + octadecanoate (n-C18:0) [cytosol] | several | - | - | -
Oxalate secretion by diffusion, periplasmatic | oxalate(2-) [cytosol] → oxalate(2-) [periplasm] | several | - | - | -
oxalate(2-) diffusion extracellular to periplasm | oxalate(2-) [extracellular space] ⇌ oxalate(2-) [periplasm] | several | - | - | -
Lead diffusion extracellular to periplasm | Lead [extracellular space] ⇌ Lead [periplasm] | several | - | - | -
Lead (Pb+2) ABC transporter, periplasmatic | ATP [cytosol] + H2O [cytosol] + Lead [cytosol] → ADP [cytosol] + H+ [cytosol] + Lead [periplasm] + phosphate [cytosol] | several | - | - | -
Protoheme diffusion extracellular to periplasm | Protoheme [extracellular space] ⇌ Protoheme [periplasm] | several | - | - | -
Heme transport via ABC system, periplasmatic | ATP [cytosol] + H2O [cytosol] + Protoheme [periplasm] → ADP [cytosol] + H+ [cytosol] + Protoheme [cytosol] + phosphate [cytosol] | several | - | - | -
L-phenylalanine diffusion extracellular to periplasm | L-phenylalanine [extracellular space] ⇌ L-phenylalanine [periplasm] | several | - | - | -
L-phenylalanine reversible transport via proton symport, periplasmatic | H+ [periplasm] + L-phenylalanine [periplasm] ⇌ H+ [cytosol] + L-phenylalanine [cytosol] | several | - | - | -
phosphate transport via ABC system, periplasmatic | ATP [cytosol] + H2O [cytosol] + phosphate [periplasm] → ADP [cytosol] + H+ [cytosol] + 2 phosphate [cytosol] | several | - | - | -
PIt7ir, periplasmatic | 3 Sodium [periplasm] + phosphate [periplasm] → 3 Sodium [cytosol] + phosphate [cytosol] | several | - | - | -
hydrogenphosphate diffusion extracellular to periplasm | phosphate [extracellular space] ⇌ phosphate [periplasm] | several | - | - | -
(R)-Pantothenate diffusion extracellular to periplasm | (R)-Pantothenate [extracellular space] ⇌ (R)-Pantothenate [periplasm] | several | - | - | -
Pantothenate transport via ECF transporter, periplasmatic | ATP [cytosol] + H2O [cytosol] + (R)-Pantothenate [periplasm] → ADP [cytosol] + H+ [cytosol] + phosphate [cytosol] + (R)-Pantothenate [cytosol] | several | - | - | -
L-proline diffusion extracellular to periplasm | L-proline [extracellular space] ⇌ L-proline [periplasm] | several | - | - | -
Transport of Proline via Pat4, periplasmatic | L-proline [periplasm] ⇌ L-proline [cytosol] | several | - | - | -
L-proline transport via ABC system, periplasmatic | ATP [cytosol] + H2O [cytosol] + L-proline [periplasm] → ADP [cytosol] + H+ [cytosol] + phosphate [cytosol] + L-proline [cytosol] | several | - | - | -
L proline transport in via proton symport, periplasmatic | H+ [periplasm] + L-proline [periplasm] → H+ [cytosol] + L-proline [cytosol] | several | - | - | -
Putrescine diffusion extracellular to periplasm | Putrescine [extracellular space] ⇌ Putrescine [periplasm] | several | - | - | -
Putrescine-ABC transport, periplasmatic | ATP [cytosol] + H2O [cytosol] + Putrescine [periplasm] → ADP [cytosol] + H+ [cytosol] + phosphate [cytosol] + Putrescine [cytosol] | several | 3.6.3.31 | - | -
D-ribose diffusion extracellular to periplasm | D-ribose [extracellular space] ⇌ D-ribose [periplasm] | several | - | - | -
D-ribose transport via ABC system, periplasmatic | ATP [cytosol] + H2O [cytosol] + D-ribose [periplasm] → ADP [cytosol] + H+ [cytosol] + phosphate [cytosol] + D-ribose [cytosol] | several | 3.6.3.17 | - | -
D-ribose transport out via ABC system, periplasmatic | ATP [cytosol] + H2O [cytosol] + D-ribose [cytosol] → ADP [cytosol] + H+ [cytosol] + phosphate [cytosol] + D-ribose [periplasm] | several | - | - | -
L-serine diffusion extracellular to periplasm | L-serine [extracellular space] ⇌ L-serine [periplasm] | several | - | - | -
L-serine reversible transport via proton symport, periplasmatic | H+ [periplasm] + L-serine [periplasm] ⇌ H+ [cytosol] + L-serine [cytosol] | several | - | - | -
Siroheme diffusion extracellular to periplasm | Siroheme [extracellular space] ⇌ Siroheme [periplasm] | several | - | - | -
Siroheme transport via ABC system, periplasmatic | ATP [cytosol] + H2O [cytosol] + Siroheme [periplasm] → ADP [cytosol] + H+ [cytosol] + phosphate [cytosol] + Siroheme [cytosol] | several | - | - | -
sulfate diffusion extracellular to periplasm | sulfate [extracellular space] ⇌ sulfate [periplasm] | several | - | - | -
sulfate transport in via proton symport, periplasmatic | H+ [periplasm] + sulfate [periplasm] ⇌ H+ [cytosol] + sulfate [cytosol] | several | - | - | -
sulfate transport via ABC system, periplasmatic | ATP [cytosol] + H2O [cytosol] + sulfate [periplasm] → ADP [cytosol] + H+ [cytosol] + phosphate [cytosol] + sulfate [cytosol] | several | 3.6.3.25 | - | -
Spermidine diffusion extracellular to periplasm | Spermidine [extracellular space] ⇌ Spermidine [periplasm] | several | - | - | -
spermidine transport via ABC system, periplasmatic | ATP [cytosol] + H2O [cytosol] + Spermidine [periplasm] → ADP [cytosol] + H+ [cytosol] + phosphate [cytosol] + Spermidine [cytosol] | several | 3.6.3.31 | - | -
Succinate diffusion extracellular to periplasm | Succinate [extracellular space] ⇌ Succinate [periplasm] | several | - | - | -
succinate transport via proton symport, periplasmatic | H+ [periplasm] + Succinate [periplasm] ⇌ H+ [cytosol] + Succinate [cytosol] | several | - | - | -
sulfoacetate diffusion extracellular to periplasm | sulfoacetate [extracellular space] ⇌ sulfoacetate [periplasm] | several | - | - | -
sulfoacetate transport via ABC system, periplasmatic | ATP [cytosol] + H2O [cytosol] + sulfoacetate [periplasm] → ADP [cytosol] + H+ [cytosol] + phosphate [cytosol] + sulfoacetate [cytosol] | several | - | - | -
Taurine diffusion extracellular to periplasm | Taurine [extracellular space] ⇌ Taurine [periplasm] | several | - | - | -
taurine transport via ABC system, periplasmatic | ATP [cytosol] + H2O [cytosol] + Taurine [periplasm] → ADP [cytosol] + H+ [cytosol] + phosphate [cytosol] + Taurine [cytosol] | several | 3.6.3.36 | - | -
thiosulfate(2-) diffusion extracellular to periplasm | thiosulfate(2-) [extracellular space] ⇌ thiosulfate(2-) [periplasm] | several | - | - | -
thiosulfate transport via ABC system, periplasmatic | ATP [cytosol] + H2O [cytosol] + thiosulfate(2-) [periplasm] → ADP [cytosol] + H+ [cytosol] + phosphate [cytosol] + thiosulfate(2-) [cytosol] | several | 3.6.3.25 | - | -
tetradecanoate (n-C14:0) diffusion extracellular to periplasm | tetradecanoate (n-C14:0) [extracellular space] ⇌ tetradecanoate (n-C14:0) [periplasm] | several | - | - | -
Tetradecanoate transport via proton symport, periplasmatic | H+ [periplasm] + tetradecanoate (n-C14:0) [periplasm] → H+ [cytosol] + tetradecanoate (n-C14:0) [cytosol] | several | - | - | -
L-tyrosine diffusion extracellular to periplasm | L-tyrosine [extracellular space] ⇌ L-tyrosine [periplasm] | several | - | - | -
L-tyrosine reversible transport via proton symport, periplasmatic | H+ [periplasm] + L-tyrosine [periplasm] ⇌ H+ [cytosol] + L-tyrosine [cytosol] | several | - | - | -
uracil diffusion extracellular to periplasm | uracil [extracellular space] ⇌ uracil [periplasm] | several | - | - | -
uracil transport in via proton symport reversible, periplasmatic | H+ [periplasm] + uracil [periplasm] ⇌ H+ [cytosol] + uracil [cytosol] | several | - | - | -
L-valine diffusion extracellular to periplasm | L-valine [extracellular space] ⇌ L-valine [periplasm] | several | - | - | -
L-valine transport via ABC system, periplasmatic | ATP [cytosol] + H2O [cytosol] + L-valine [periplasm] → ADP [cytosol] + H+ [cytosol] + phosphate [cytosol] + L-valine [cytosol] | several | - | - | -
aldehydo-D-xylose diffusion extracellular to periplasm | aldehydo-D-xylose [extracellular space] ⇌ aldehydo-D-xylose [periplasm] | several | - | - | -
D-xylose transport via ABC system, periplasmatic | ATP [cytosol] + H2O [cytosol] + aldehydo-D-xylose [periplasm] → ADP [cytosol] + H+ [cytosol] + phosphate [cytosol] + aldehydo-D-xylose [cytosol] | several | - | - | -

Subsystem: Transport, periplasmatic